A KEGG organism pathway
Organism: Geobacillus thermoleovorans KCTC 3570 (Prokaryotes > Bacteria > Bacilli > Geobacillus)
Derived from the reference map by orthology, which does not show that the pathway is active here.

Reaction sequence 1
Step 1: D-Fructose 6-phosphate + D-Glyceraldehyde 3-phosphate <=> D-Erythrose 4-phosphate + D-Xylulose 5-phosphate (R01067, EC 2.2.1.1). Catalysed by transketolase: GT3570_06315.
Step 2: D-Erythrose 4-phosphate + D-Fructose 6-phosphate <=> Sedoheptulose 7-phosphate + D-Glyceraldehyde 3-phosphate. Sedoheptulose 7-phosphate + D-Glyceraldehyde 3-phosphate <=> D-Erythrose 4-phosphate + D-Fructose 6-phosphate (R08575, EC 2.2.1.2). Catalysed by transaldolase: GT3570_16625.
Step 3: Sedoheptulose 7-phosphate + D-Glyceraldehyde 3-phosphate <=> D-Ribose 5-phosphate + D-Xylulose 5-phosphate (R01641, EC 2.2.1.1). Catalysed by transketolase: GT3570_06315.
Step 4: D-Xylulose 5-phosphate <=> D-Ribulose 5-phosphate. D-Ribulose 5-phosphate <=> D-Xylulose 5-phosphate (R01529, EC 5.1.3.1). Catalysed by ribulose-phosphate 3-epimerase: GT3570_05530.
Step 5: D-Ribulose 5-phosphate <=> D-Ribose 5-phosphate. D-Ribose 5-phosphate <=> D-Ribulose 5-phosphate (R01056, EC 5.3.1.6). Catalysed by ribose 5-phosphate isomerase B: GT3570_16545.

Reaction sequence 2
Step 1: D-Ribulose 5-phosphate + Formaldehyde <=> D-arabino-Hex-3-ulose 6-phosphate (R05338, EC 4.1.2.43). Catalysed by 3-hexulose-6-phosphate synthase: GT3570_09830.
Step 2: D-arabino-Hex-3-ulose 6-phosphate <=> D-Fructose 6-phosphate (R05339, EC 5.3.1.27). Catalysed by 6-phospho-3-hexuloisomerase: GT3570_09825.
Step 3: D-Fructose 6-phosphate => D-Fructose 1,6-bisphosphate. ATP + D-Fructose 6-phosphate <=> ADP + D-Fructose 1,6-bisphosphate (R00756, EC 2.7.1.11). Catalysed by 6-phosphofructokinase 1: GT3570_13435.
Step 4: D-Fructose 1,6-bisphosphate <=> D-Glyceraldehyde 3-phosphate. D-Fructose 1,6-bisphosphate <=> Glycerone phosphate + D-Glyceraldehyde 3-phosphate (R01068, EC 4.1.2.13). Catalysed by fructose-bisphosphate aldolase, class II: GT3570_08965, GT3570_16630.

Reaction sequence 3 (genes listed for only part of it)
Step 1: beta-D-Glucose 6-phosphate => D-Glucono-1,5-lactone 6-phosphate. beta-D-Glucose 6-phosphate + NADP+ <=> D-Glucono-1,5-lactone 6-phosphate + NADPH + H+ (R02736, EC 1.1.1.363, 1.1.1.49). Catalysed by glucose-6-phosphate 1-dehydrogenase: GT3570_11125, GT3570_09800. Alternatively: beta-D-Glucose 6-phosphate + NAD+ <=> D-Glucono-1,5-lactone 6-phosphate + NADH + H+ (R10907, EC 1.1.1.363). Catalysed by glucose-6-phosphate 1-dehydrogenase: GT3570_11125, GT3570_09800.
Step 2: D-Glucono-1,5-lactone 6-phosphate => 6-Phospho-D-gluconate. Reaction R02035. No gene is listed for this step.
Step 3: 6-Phospho-D-gluconate => D-Ribulose 5-phosphate. 6-Phospho-D-gluconate + NADP+ <=> D-Ribulose 5-phosphate + CO2 + NADPH + H+ (R01528, EC 1.1.1.44). Catalysed by 6-phosphogluconate dehydrogenase: GT3570_11170, GT3570_09795. Alternatively: 6-Phospho-D-gluconate + NAD+ <=> D-Ribulose 5-phosphate + CO2 + NADH + H+ (R10221, EC 1.1.1.343). Catalysed by 6-phosphogluconate dehydrogenase: GT3570_11170, GT3570_09795.
Step 4: D-Ribulose 5-phosphate <=> D-Xylulose 5-phosphate. Reaction R01529 (GT3570_05530), as in step 4 of reaction sequence 1.
Step 5: From the product of step 3: D-Ribulose 5-phosphate <=> D-Ribose 5-phosphate. Reaction R01056 (GT3570_16545), as in step 5 of reaction sequence 1.
Step 6: D-Ribose 5-phosphate + D-Xylulose 5-phosphate <=> Sedoheptulose 7-phosphate + D-Glyceraldehyde 3-phosphate. Reaction R01641 (GT3570_06315), as in step 3 of reaction sequence 1.
Step 7: Sedoheptulose 7-phosphate + D-Glyceraldehyde 3-phosphate <=> D-Erythrose 4-phosphate + D-Fructose 6-phosphate. Reaction R08575 (GT3570_16625), as in step 2 of reaction sequence 1.
Step 8: D-Erythrose 4-phosphate + D-Xylulose 5-phosphate <=> D-Fructose 6-phosphate + D-Glyceraldehyde 3-phosphate. Reaction R01067 (GT3570_06315), as in step 1 of reaction sequence 1.
Step 9: D-Fructose 6-phosphate <=> alpha-D-Glucose 6-phosphate. alpha-D-Glucose 6-phosphate <=> D-Fructose 6-phosphate (R13199, EC 5.3.1.9). Catalysed by glucose-6-phosphate isomerase: GT3570_14310.
Step 10: alpha-D-Glucose 6-phosphate <=> beta-D-Glucose 6-phosphate (R02739, EC 5.3.1.9). Catalysed by glucose-6-phosphate isomerase: GT3570_14310.

Further reactions
  D-Ribose 5-phosphate <=> 5-Phospho-alpha-D-ribose 1-diphosphate. ATP + D-Ribose 5-phosphate <=> AMP + 5-Phospho-alpha-D-ribose 1-diphosphate (R01049, EC 2.7.6.1). Catalysed by ribose-phosphate pyrophosphokinase: GT3570_00215.
  D-Fructose 1,6-bisphosphate => D-Fructose 6-phosphate. D-Fructose 1,6-bisphosphate + H2O <=> D-Fructose 6-phosphate + Orthophosphate (R00762, EC 3.1.3.11). Catalysed by fructose-1,6-bisphosphatase II: glpX (GT3570_16615).
  alpha-D-Glucose 6-phosphate <=> beta-D-Fructose 6-phosphate (R02740, EC 5.3.1.9). Catalysed by glucose-6-phosphate isomerase: GT3570_14310.
  D-Gluconic acid => 6-Phospho-D-gluconate. ATP + D-Gluconic acid <=> ADP + 6-Phospho-D-gluconate (R01737, EC 2.7.1.12). Catalysed by gluconokinase: GT3570_09195.
  D-Ribose <=> D-Ribose 5-phosphate. ATP + D-Ribose <=> ADP + D-Ribose 5-phosphate (R01051, EC 2.7.1.15). Catalysed by ribokinase: GT3570_15850.
  alpha-D-Ribose 1-phosphate <=> D-Ribose 5-phosphate (R01057, EC 5.4.2.2, 5.4.2.7). Catalysed by phosphoglucomutase: GT3570_02625; phosphopentomutase: GT3570_11030; phosphomannomutase / phosphoglucomutase: GT3570_01810.
  2-Deoxy-D-ribose 1-phosphate <=> 2-Deoxy-D-ribose 5-phosphate (R02749, EC 5.4.2.7). Catalysed by phosphopentomutase: GT3570_11030.
  2-Deoxy-D-ribose 5-phosphate <=> D-Glyceraldehyde 3-phosphate. 2-Deoxy-D-ribose 5-phosphate <=> D-Glyceraldehyde 3-phosphate + Acetaldehyde (R01066, EC 4.1.2.4). Catalysed by deoxyribose-phosphate aldolase: GT3570_12125.
  Deoxyribose <=> 2-Deoxy-D-ribose 5-phosphate. 2-Deoxy-D-ribose 5-phosphate + ADP <=> Deoxyribose + ATP (R02750, EC 2.7.1.15). Catalysed by ribokinase: GT3570_15850.

This pathway is Pentose phosphate pathway - Geobacillus thermoleovorans KCTC 3570.
KEGG pathway gtk00030
Class: Metabolism > Carbohydrate metabolism

Modules complete in this genome
  Formaldehyde assimilation, ribulose monophosphate pathway (M00345)
  PRPP biosynthesis, ribose-5P => PRPP (M00005)
  Pentose phosphate pathway, non-oxidative phase, fructose-6P => ribose-5P (M00007)
